Protoheme biosynthesis in Roseinatronobacter thiooxidans

Class: Porphyrin-containing compound metabolism. Proteins placed by automatic annotation (unreviewed entries).

Sub-pathway: protoheme from protoporphyrin-IX
Step 1 of 1: protoporphyrin ferrochelatase (EC 4.98.1.1); coproporphyrin ferrochelatase (EC 4.99.1.9). Genes: hemH (LY56_02157, A0A2W7Q0W4)
  heme b + 2 H(+) = protoporphyrin IX + Fe(2+) [RHEA:22584]
  Fe-coproporphyrin III + 2 H(+) = coproporphyrin III + Fe(2+) [RHEA:49572]
